Organism: Cedecea lapagei. Proteins placed by automatic annotation (unreviewed entries).

Sub-pathway: D-glyceraldehyde 3-phosphate and glycerone phosphate from D-glucose
Step 2 of 4: glucose-6-phosphate isomerase (EC 5.3.1.9). Genes: NCTC11466_03884 (A0A3S4J541), NCTC11466_03885 (A0A447V6T0), pgi (NCTC11466_04315, A0A447V7W0)
  alpha-D-glucose 6-phosphate = beta-D-fructose 6-phosphate [RHEA:11816]
Step 3 of 4: 6-phosphofructokinase (EC 2.7.1.11). Genes: pfkA (NCTC11466_04509, A0A3S4J5X3)
  beta-D-fructose 6-phosphate + ATP = beta-D-fructose 1,6-bisphosphate + ADP + H(+) [RHEA:16109]
Step 4 of 4: fructose-bisphosphate aldolase (EC 4.1.2.13). Genes: fbaA (NCTC11466_00604, A0A3S4MBN0)
  beta-D-fructose 1,6-bisphosphate = D-glyceraldehyde 3-phosphate + dihydroxyacetone phosphate [RHEA:14729]

Sub-pathway: D-glyceraldehyde 3-phosphate from glycerone phosphate
Step 1 of 1: triose-phosphate isomerase (EC 5.3.1.1). Genes: tpiA (NCTC11466_04502, A0A3S4ILA5)
  D-glyceraldehyde 3-phosphate = dihydroxyacetone phosphate [RHEA:18585]

Sub-pathway: pyruvate from D-glyceraldehyde 3-phosphate
Step 2 of 5: phosphoglycerate kinase (EC 2.7.2.3). Genes: pgk (NCTC11466_00603, A0A3S4IFN4)
  (2R)-3-phosphoglycerate + ATP = (2R)-3-phospho-glyceroyl phosphate + ADP [RHEA:14801]
Step 3 of 5: phosphoglycerate mutase (2,3-diphosphoglycerate-dependent) (EC 5.4.2.11); phosphoglycerate mutase (2,3-diphosphoglycerate-independent) (EC 5.4.2.12). Genes: gpmI (NCTC11466_04520, A0A3S4ILB5), gpmA_2 (NCTC11466_03218, A0A3S4IPQ8), cobC (NCTC11466_03918, A0A3S4JE62)
  (2R)-2-phosphoglycerate = (2R)-3-phosphoglycerate [RHEA:15901]
Step 4 of 5: phosphopyruvate hydratase (EC 4.2.1.11). Genes: eno (NCTC11466_00725, A0A447UY47)
  (2R)-2-phosphoglycerate = phosphoenolpyruvate + H2O [RHEA:10164]
Step 5 of 5: pyruvate kinase (EC 2.7.1.40). Genes: pykF (NCTC11466_02607, A0A3S4KUP5), pykA (NCTC11466_01773, A0A3S5DPN2)
  pyruvate + ATP = phosphoenolpyruvate + ADP + H(+) [RHEA:18157]

Pathway: glycolysis (carbohydrate degradation) in Cedecea lapagei.
